# Cell wall organisation > cell wall proteins > hydroxyproline-rich glycoprotein activities > arabinogalactan-protein activities > Fasciclin-type arabinogalactan protein (FLA)

Organism: Setaria viridis
Source: MapMan bin assignment (PLAZA 5.0)

Genes assigned to this bin (22):
- LOC117863178 (fasciclin-like arabinogalactan protein 11)
- LOC117865441 (fasciclin-like arabinogalactan protein 7)
- LOC117837183 (fasciclin-like arabinogalactan protein 16)
- LOC117862596 (fasciclin-like arabinogalactan protein 8)
- LOC117850367 (fasciclin-like arabinogalactan protein 14)
- LOC117862100 (fasciclin-like arabinogalactan protein 7)
- LOC117844909 (fasciclin-like arabinogalactan protein 15)
- LOC117842847 (fasciclin-like arabinogalactan protein 1)
- LOC117856715 (fasciclin-like arabinogalactan protein 4)
- LOC117843557 (fasciclin-like arabinogalactan protein 6)
- LOC117853761 (fasciclin-like arabinogalactan protein 2)
- LOC117842576 (fasciclin-like arabinogalactan protein 2)
- LOC117854749 (fasciclin-like arabinogalactan protein 11)
- LOC117860967 (fasciclin-like arabinogalactan protein 2)
- LOC117857317 (fasciclin-like arabinogalactan protein 11)
- LOC117864747 (fasciclin-like arabinogalactan protein 7)
- LOC117850869 (fasciclin-like arabinogalactan protein 4)
- LOC117842448 (fasciclin-like arabinogalactan protein 7)
- LOC117836329 (fasciclin-like arabinogalactan protein 1)
- LOC117859958 (fasciclin-like arabinogalactan protein 1)
- LOC117854056 (fasciclin-like arabinogalactan protein 14)
- LOC117847135 (fasciclin-like arabinogalactan protein 11)

Identifier: 21.4.1.1.3
Parent bin: Cell wall organisation > cell wall proteins > hydroxyproline-rich glycoprotein activities > arabinogalactan-protein activities
